Organism: Geodermatophilus saharensis. Proteins placed by automatic annotation (unreviewed entries).

Sub-pathway: XMP from IMP
Step 1 of 1: IMP dehydrogenase (EC 1.1.1.205). Genes: guaB (SAMN04488107_0327, A0A238ZVM5)
  IMP + NAD(+) + H2O = XMP + NADH + H(+) [RHEA:11708]

Pathway: XMP biosynthesis via de novo pathway (purine metabolism) in Geodermatophilus saharensis.
